Ligand: EPHA4
Organism: Macaca mulatta

Receptors in cell-cell communication lists:
1. EFNA1: listed by ConnectomeDB2025; inferred from the human pair; PMID 22568954
2. EFNA2: listed by ConnectomeDB2025; inferred from the human pair; PMID 22568954
3. EFNA3: listed by ConnectomeDB2025; inferred from the human pair; PMID 22568954
4. EFNA5: listed by ConnectomeDB2025; inferred from the human pair; PMID 22568954, 23959867
5. EFNB1: listed by ConnectomeDB2025; inferred from the human pair; PMID 22568954
6. EFNB2: listed by ConnectomeDB2025; inferred from the human pair; PMID 22568954
7. EFNB3: listed by ConnectomeDB2025; inferred from the human pair; PMID 22568954